ECM-receptor interaction - Bos indicus (zebu cattle)
KEGG pathway biu04512
Organism: Bos indicus (zebu cattle) (Eukaryotes > Animals > Mammals > Artiodactyla)
Genes are placed on KEGG's reference pathway by orthology. The organism may not use every step.
Class: Environmental Information Processing > Signaling molecules and interaction

The extracellular matrix (ECM) consists of a complex mixture of structural and functional macromolecules and serves an important role in tissue and organ morphogenesis and in the maintenance of cell and tissue structure and function. Specific interactions between cells and the ECM are mediated by transmembrane molecules, mainly integrins and perhaps also proteoglycans, CD36, or other cell-surface-associated components. These interactions lead to a direct or indirect control of cellular activities such as adhesion, migration, differentiation, proliferation, and apoptosis. In addition, integrins function as mechanoreceptors and provide a force-transmitting physical link between the ECM and the cytoskeleton. Integrins are a family of glycosylated, heterodimeric transmembrane adhesion receptors that consist of noncovalently bound alpha- and beta-subunits.

## Interactions and regulation (reference wiring, genes placed by orthology)
- Key: -> activation, -| inhibition, => induced expression, =| repressed expression, --- binding, -+- dissociation, ..> indirect effect, -/- lost interaction, ... state change.
- COL1A2 group (COL1A2, COL1A1, COL2A1, COL4A6, COL4A5, COL4A1, COL4A2, COL4A3, COL4A4, COL6A3, COL6A1, COL6A2, COL6A5, COL9A2, COL9A1, COL9A3, 109563454 [COL6A], 109563465 [COL6A]) -> the complex of ITGB1 + ITGA1
- LAMC1 group (LAMC1, LAMB1, LAMA2, LAMA1, LAMA5, LAMA3, LAMA4, LAMB3, LAMC2, LAMC3, 109577653 [LAMA3_5], 109575885 [LAMB2], 109575927 [LAMB2]) -> the complex of ITGB1 + ITGA1
- COL1A2 group -> the complex of ITGA2 + ITGB1
- LAMC1 group -> the complex of ITGA2 + ITGB1
- VTN -> the complex of ITGA8 + ITGB1
- TNC group (TNC, TNR, TNN, TNXB) -> the complex of ITGA8 + ITGB1
- the complex of NPNT + FREM1/109566999 [FREM1_2] + FRAS1 -> the complex of ITGA8 + ITGB1
- VTN -> the complex of ITGAV + ITGB3
- VWF -> the complex of ITGAV + ITGB3
- SPP1 -> the complex of ITGAV + ITGB3
- IBSP -> the complex of ITGAV + ITGB3
- DMP1 -> the complex of ITGAV + ITGB3
- MEPE -> the complex of ITGAV + ITGB3
- COL1A2 group -> CD44
- CD44 is linked to Hyaluronic acid via Hyaluronic acid
- LAMC1 group -> CD44
- COL1A2 group -> SDC1/SDC4
- CHAD -> the complex of ITGA2 + ITGB1
- LAMC1 group -> the complex of ITGA3 + ITGB1
- RELN/109557883 [RELN] -> the complex of ITGA3 + ITGB1
- THBS1 group (THBS1, THBS3, COMP, THBS2, THBS4) -> the complex of ITGA3 + ITGB1
- COL1A2 group -> the complex of ITGA3 + ITGB1
- TNC group -> the complex of ITGA9 + ITGB1
- SPP1 -> the complex of ITGA9 + ITGB1
- COL1A2 group -> the complex of ITGA9 + ITGB1
- LAMC1 group -> the complex of ITGA9 + ITGB1
- TNC group -> the complex of ITGAV + ITGB3
- THBS1 group -> the complex of ITGAV + ITGB3
- VTN -> the complex of ITGA2B + ITGB3
- VWF -> the complex of ITGA2B + ITGB3
- THBS1 group -> the complex of ITGA2B + ITGB3
- THBS1 group -> SDC1/SDC4
- TNC group -> SDC1/SDC4
- LAMC1 group -> SV2A/SV2C/SV2B
- SPP1 -> the complex of ITGA4 + ITGB1
- COL1A2 group -> the complex of ITGA10 + ITGB1
- COL1A2 group -> the complex of ITGA11 + ITGB1
- VTN -> the complex of ITGAV + ITGB5
- IBSP -> the complex of ITGAV + ITGB5
- SPP1 -> the complex of ITGAV + ITGB5
- THBS1 group -> 109557335 [CD36]/109557879 [CD36]
- VWF -> the complex of GP9 + GP1BA + GP5
- LAMC1 group -> the complex of ITGA6 + ITGB1
- SPP1 -> the complex of ITGAV + ITGB1
- VTN -> the complex of ITGAV + ITGB1
- TNC group -> the complex of ITGB6 + ITGAV
- COL1A2 group -> the complex of ITGB8 + ITGAV
- LAMC1 group -> the complex of ITGB8 + ITGAV
- LAMC1 group -> DAG1
- AGRN -> DAG1
- THBS1 group -> CD47
- LAMC1 group -> the complex of ITGA7 + ITGB1
- VTN -> the complex of ITGB8 + ITGAV
- LAMC1 group -> the complex of ITGB4 + ITGA6
- HMMR is linked to Hyaluronic acid via Hyaluronic acid

## Genes
- THBS3 (109553708): thrombospondin-3 [K04659]
- COL4A6 (109555197): collagen alpha-6(IV) chain [K06237]
- COL4A5 (109555345): collagen alpha-5(IV) chain isoform X1 [K06237]
- SV2A (109555677): synaptic vesicle glycoprotein 2A [K06258]
- ITGA10 (109555827): integrin alpha-10 isoform X1 [K06586]
- ITGB5 (109555956): integrin beta-5 [K06588]
- COL9A2 (109556449): collagen alpha-2(IX) chain [K08131]
- GP5 (109556472): platelet glycoprotein V [K06260]
- COL6A3 (109556565): collagen alpha-3(VI) chain [K06238]
- ITGB8 (109557291): integrin beta-8 isoform X1 [K06591]
- 109557335: platelet glycoprotein 4-like [K06259]
- LAMB1 (109557393): laminin subunit beta-1 [K05636]
- 109557879: LOW QUALITY PROTEIN: platelet glycoprotein 4-like [K06259]
- 109557883: reelin [K06249; EC 3.4.21.-]
- RELN (109557884): reelin [K06249; EC 3.4.21.-]
- COL1A2 (109558214): collagen alpha-2(I) chain [K06236]
- ITGA5 (109558343): integrin alpha-5 [K06484]
- VWF (109558606): von Willebrand factor [K03900]
- ITGB7 (109559043): integrin beta-7 isoform X1 [K06590]
- COL2A1 (109559169): collagen alpha-1(II) chain [K19719]
- ITGA7 (109559400): integrin alpha-7 isoform X1 [K06583]
- FRAS1 (109560068): extracellular matrix protein FRAS1 [K23379]
- IBSP (109560131): bone sialoprotein 2 [K06253]
- MEPE (109560132): matrix extracellular phosphoglycoprotein isoform X1 [K26442]
- DMP1 (109560186): dentin matrix acidic phosphoprotein 1 isoform X1 [K23328]
- NPNT (109560275): nephronectin isoform X1 [K06824]
- SPP1 (109560352): osteopontin [K06250]
- COL6A1 (109561193): collagen alpha-1(VI) chain [K06238]
- COL6A2 (109561279): LOW QUALITY PROTEIN: collagen alpha-2(VI) chain [K06238]
- COMP (109561393): cartilage oligomeric matrix protein [K04659]
- COL6A5 (109561676): LOW QUALITY PROTEIN: collagen alpha-5(VI) chain [K06238]
- HMMR (109562276): hyaluronan-mediated motility receptor [K06267]
- FREM1 (109562876): FRAS1-related extracellular matrix protein 1 [K23380]
- TNC (109563393): tenascin isoform X1 [K06252]
- COL9A1 (109563451): collagen alpha-1(IX) chain [K08131]
- 109563454: collagen alpha-6(VI) chain-like [K06238]
- 109563465: collagen alpha-4(VI) chain-like [K06238]
- LAMA2 (109563534): LOW QUALITY PROTEIN: laminin subunit alpha-2 [K05637]
- LAMA4 (109563807): laminin subunit alpha-4 isoform X1 [K06241]
- THBS2 (109564125): thrombospondin-2 [K04659]
- SV2C (109564448): synaptic vesicle glycoprotein 2C isoform X1 [K06258]
- THBS4 (109564670): thrombospondin-4 [K04659]
- ITGA11 (109564717): integrin alpha-11 [K06587]
- THBS1 (109564916): thrombospondin-1 [K16857]
- ITGAV (109565743): integrin alpha-V [K06487]
- ITGA4 (109565881): integrin alpha-4 isoform X1 [K06483]
- SDC1 (109566354): syndecan-1 [K06257]
- ITGA6 (109566462): integrin alpha-6 isoform X1 [K06485]
- LAMC3 (109566555): laminin subunit gamma-3 [K06247]
- COL4A1 (109566959): collagen alpha-1(IV) chain [K06237]
- 109566999: FRAS1-related extracelluar matrix protein 1/2 [K23380]
- COL4A2 (109567101): collagen alpha-2(IV) chain [K06237]
- ITGB6 (109567207): integrin beta-6 isoform X1 [K06589]
- COL9A3 (109567262): collagen alpha-3(IX) chain [K08131]
- SDC4 (109567481): syndecan-4 [K16338]
- LAMA5 (109567659): laminin subunit alpha-5 [K06240]
- ITGB1 (109567924): integrin beta-1 isoform X1 [K05719]
- ITGA8 (109567974): integrin alpha-8 isoform X1 [K06584]
- CD44 (109569730): CD44 antigen isoform X1 [K06256]
- LAMC1 (109570361): laminin subunit gamma-1 [K05635]
- AGRN (109570417): agrin isoform X1 [K06254]
- LAMC2 (109570495): laminin subunit gamma-2 [K06246]
- LAMB3 (109570638): laminin subunit beta-3 [K06244]
- TNR (109570783): tenascin-R isoform X1 [K06252]
- TNN (109570804): tenascin-N [K06252]
- CD47 (109571025): leukocyte surface antigen CD47 isoform X1 [K06266]
- COL4A3 (109571374): collagen alpha-3(IV) chain [K06237]
- ITGA2B (109573568): integrin alpha-IIb [K06476]
- COL1A1 (109573749): collagen alpha-1(I) chain [K06236]
- ITGB4 (109574049): integrin beta-4 isoform X1 [K06525]
- ITGB3 (109574140): integrin beta-3 isoform X1 [K06493]
- CHAD (109574171): chondroadherin [K06248]
- GP1BA (109574196): platelet glycoprotein Ib alpha chain [K06261]
- ITGA3 (109574210): integrin alpha-3 [K06482]
- VTN (109574379): vitronectin [K06251]
- ITGA1 (109574799): integrin alpha-1 [K06480]
- ITGA2 (109574862): integrin alpha-2 [K06481]
- SV2B (109575690): synaptic vesicle glycoprotein 2B [K06258]
- 109575885: laminin, beta 2 [K06243]
- COL4A4 (109575895): collagen alpha-4(IV) chain [K06237]
- 109575927: laminin, beta 2 [K06243]
- DAG1 (109576023): dystroglycan isoform X1 [K06265]
- ITGA9 (109576217): integrin alpha-9 [K06585]
- GP9 (109576426): platelet glycoprotein IX [K06263]
- TNXB (109576847): tenascin-X [K06252]
- 109577653: laminin, alpha 3/5 [K06240]
- LAMA3 (109577655): laminin, alpha 3/5 [K06240]
- LAMA1 (109577666): laminin subunit alpha-1 [K05637]

## Compounds on the reference map, across all species
Hyaluronic acid

## Related pathways
- Focal adhesion
